A KEGG organism pathway
Organism: Hafnia alvei (Prokaryotes > Bacteria > Enterobacteria > Hafnia)
Genes are placed on KEGG's reference pathway by orthology. The organism may not use every step.
Only part of this genome's gene assignments is listed here.

## Reactions
* Phenylacetaldehyde => Phenylacetic acid. Phenylacetaldehyde + NAD+ + H2O <=> Phenylacetic acid + NADH + H+ (R02536, EC 1.2.1.39). Catalysed by phenylacetaldehyde dehydrogenase: AT03_19255.

This pathway is Styrene degradation - Hafnia alvei.
KEGG pathway hav00643
Class: Metabolism > Xenobiotics biodegradation and metabolism
